L-histidine biosynthesis

Organism: Sphagnum fallax
Source: SfallaxCyc enzyme list, placed on PMN pathways by enzyme name (computationally predicted pathway/genome database)

Identifier: HISTSYN-PWY
Pathway class: L-histidine Biosynthesis
Linked pathways: 5-amino-1-(5-phospho-D-ribosyl)imidazole-4-carboxamide -> Inosine-5'-phosphate Biosynthesis; 5-phospho-α-D-ribose 1-diphosphate -> PRPP biosynthesis
Evidence in the reference record: experimental

Summary (from the reference record of this pathway):
The pathway in plants is essentially the same as that operating in microorganisms. However, there are a few noteworthy differences between the plant enzymes and the microbial enzymes: 1) the second and third steps are catalyzed by a single bifunctional enzyme in plants. 2) the fifth step, conversion of phosphoribulosylformimino-AICAR-phosphate (BBM III) to D-erythro-1-(imidazol-4-yl)-glycerol 3-phosphate (IGP) and 5-amino-1-(5-phospho-D-ribosyl)imidazole-4-carboxamide (AICAR), requires two catalytic functions, including the transfer of an amide from L-glutamine, and a cyclization reaction. In prokaryotes, these two catalytic activities are encoded by two genes whose proteins form a complex. In yeast and plants, this conversion is catalyzed by a bifunctional enzyme. 3) like the yeast enzyme but unlike the E. coli enzyme, the plant imidazoleglycerol-phosphate dehydratase is a monofunctional enzyme lacking the histidinol phosphatase activity. In all organisms operating the pathway, the enzyme catalyzing the first step is feedback-inhibited by L-histidine. In plants, the entire pathway is located inside the chloroplast. Plant histidine biosynthesis has been recently reviewed in [PMID 16547652]. The overall level of histidine present in Arabidopsis plants seems to be controlled by the activity of the first enzyme in the pathway because overexpression of either AT1G58080 or AT1G09795 increases the total free histidine content measured in the rosette leaves of Arabidopsis plants. Meanwhile, overexpression of seven downstream genes in the pathway fails to increase the histidine levels [PMID 19486323].

Steps:
1. ATP + 5-phospho-α-D-ribose 1-diphosphate <=> 1-(5-phospho-β-D-ribosyl)-ATP + diphosphate (EC 2.4.2.17; ATPPHOSPHORIBOSYLTRANS-RXN)
   enzyme: ATP phosphoribosyltransferase, encoded by Sphfalx15G059800, Sphfalx04G130000
2. 1-(5-phospho-β-D-ribosyl)-ATP + H2O => 1-(5-phospho-β-D-ribosyl)-AMP + diphosphate + H+ (EC 3.6.1.31; HISTPRATPHYD-RXN)
   enzyme: phosphoribosyl-ATP pyrophosphatase, encoded by Sphfalx12G030100
3. 1-(5-phospho-β-D-ribosyl)-AMP + H2O => 1-(5-phospho-β-D-ribosyl)-5-[(5-phosphoribosylamino)methylideneamino]imidazole-4-carboxamide (EC 3.5.4.19; HISTCYCLOHYD-RXN)
   enzyme: phosphoribosyl-AMP cyclohydrolase, encoded by Sphfalx12G030100
4. 1-(5-phospho-β-D-ribosyl)-5-[(5-phosphoribosylamino)methylideneamino]imidazole-4-carboxamide => phosphoribulosylformimino-AICAR-phosphate (EC 5.3.1.16; PRIBFAICARPISOM-RXN)
   enzyme: 1-(5-phosphoribosyl)-5-[(5-phosphoribosylamino)methylideneamino]imidazole-4-carboxamide isomerase, encoded by Sphfalx08G081500
5. phosphoribulosylformimino-AICAR-phosphate + L-glutamine => H+ + L-glutamate + D-erythro-1-(imidazol-4-yl)-glycerol 3-phosphate + 5-amino-1-(5-phospho-D-ribosyl)imidazole-4-carboxamide (EC 4.3.2.10; GLUTAMIDOTRANS-RXN)
   enzyme: imidazole glycerol phosphate synthase, encoded by Sphfalx19G078900
6. D-erythro-1-(imidazol-4-yl)-glycerol 3-phosphate => 3-(imidazol-4-yl)-2-oxopropyl phosphate + H2O (EC 4.2.1.19; IMIDPHOSDEHYD-RXN)
   enzyme: imidazoleglycerol-phosphate dehydratase, encoded by Sphfalx01G063500, Sphfalx02G064500
7. 3-(imidazol-4-yl)-2-oxopropyl phosphate + L-glutamate <=> L-histidinol phosphate + 2-oxoglutarate (EC 2.6.1.9; HISTAMINOTRANS-RXN)
   enzyme: histidinol-phosphate aminotransferase, encoded by Sphfalx12G063300
8. L-histidinol phosphate + H2O => histidinol + phosphate (EC 3.1.3.15; HISTIDPHOS-RXN; location: periplasm (sensu Gram-negative Bacteria), cytosol)
   enzyme: histidinol-phosphatase, encoded by Sphfalx07G065600, Sphfalx18G048500
9. histidinol + NAD+ <=> H+ + histidinal + NADH (EC 1.1.1.23; HISTOLDEHYD-RXN)
   enzyme: Histidinol dehydrogenase, encoded by Sphfalx08G045200
10. histidinal + NAD+ + H2O => 2 H+ + L-histidine + NADH (EC 1.1.1.23; HISTALDEHYD-RXN)
   no enzyme is linked to this step in the database

Genes (11): Sphfalx15G059800, Sphfalx04G130000, Sphfalx12G030100, Sphfalx08G081500, Sphfalx19G078900, Sphfalx01G063500, Sphfalx02G064500, Sphfalx12G063300, Sphfalx07G065600, Sphfalx18G048500, Sphfalx08G045200
